One subsystem of EMBL GEMs Caedibacter varicaedens, a genome-scale metabolic model of Caedibacter varicaedens: 3 reactions and 4 genes.
The model file names no subsystems; reactions are grouped by the subsystem or pathway that their identifiers have in BiGG, VMH, KEGG or MetaCyc, so a group may be only a fragment of its pathway.

1. Acetate kinase, EC 2.7.2.15
   Acetate + ATP <-> Acetyl phosphate + ADP  (cytosol)
   Genes: WP_062140854.1 or WP_082168604.1

2. Phosphotransacetylase, EC 2.3.1.8
   Acetyl-CoA + Phosphate <-> Acetyl phosphate + Coenzyme A  (cytosol)
   Genes: WP_062140852.1

3. Acetyl-CoA synthetase, EC 6.2.1.1
   Acetate + ATP + Coenzyme A -> Acetyl-CoA + AMP + Diphosphate  (cytosol)
   Genes: WP_062139301.1

Genes: WP_062140854.1, WP_082168604.1, WP_062139301.1, WP_062140852.1

Subsystem: Pyruvate metabolism